Organism: Streptomyces malaysiensis. Proteins placed by automatic annotation (unreviewed entries).

Sub-pathway: protein N(6)-(lipoyl)lysine from octanoyl-[acyl-carrier-protein]
Step 1 of 2: lipoyl(octanoyl) transferase (EC 2.3.1.181). Genes: lipB (SMF913_12800, A0A2J7Z948)
  octanoyl-[ACP] + L-lysyl-[protein] = N(6)-octanoyl-L-lysyl-[protein] + holo-[ACP] + H(+) [RHEA:17665]
Step 2 of 2: lipoyl synthase (EC 2.8.1.8). Genes: lipA (SMF913_12801, A0A2J7Z933)
  [[Fe-S] cluster scaffold protein carrying a second [4Fe-4S](2+) cluster] + N(6)-octanoyl-L-lysyl-[protein] + 2 oxidized [2Fe-2S]-[ferredoxin] + 2 S-adenosyl-L-methionine + 4 H(+) = [[Fe-S] cluster scaffold protein] + N(6)-[(R)-dihydrolipoyl]-L-lysyl-[protein] + 4 Fe(3+) + 2 hydrogen sulfide + 2 5'-deoxyadenosine + 2 L-methionine + 2 reduced [2Fe-2S]-[ferredoxin] [RHEA:16585]

Pathway: protein lipoylation via endogenous pathway (protein modification) in Streptomyces malaysiensis.
